Trehalose biosynthesis in Mucilaginibacter limnophilus

Class: Glycan biosynthesis. Proteins placed by automatic annotation (unreviewed entries).

Other members. Genes: treZ (EOD41_09105, A0A3S2ULF6)
